A KEGG organism pathway
Organism: Sphingobium xenophagum (Prokaryotes > Bacteria > Alphaproteobacteria > Sphingobium)
Genes are placed on KEGG's reference pathway by orthology. The organism may not use every step.

Reaction sequence 1 (genes listed for only part of it)
(1) D-Galactose <=> alpha-D-Galactose (R10619, EC 5.1.3.3). Catalysed by aldose 1-epimerase: CJD35_00070, CJD35_07430.
(2) alpha-D-Galactose => alpha-D-Galactose 1-phosphate. Reaction R01092. No gene is listed for this step.
(3) alpha-D-Galactose 1-phosphate + UDP-glucose <=> UDP-alpha-D-galactose + D-Glucose 1-phosphate. Reaction R00955. No gene is listed for this step.
(4) UDP-alpha-D-galactose <=> UDP-glucose. UDP-glucose <=> UDP-alpha-D-galactose (R00291, EC 5.1.3.2). Catalysed by UDP-glucose 4-epimerase: galE (CJD35_10850), CJD35_22110.

Further reactions
2-Dehydro-3-deoxy-D-galactonate => 2-Dehydro-3-deoxy-6-phospho-D-galactonate. ATP + 2-Dehydro-3-deoxy-D-galactonate <=> ADP + 2-Dehydro-3-deoxy-6-phospho-D-galactonate (R03387, EC 2.7.1.58). Catalysed by 2-dehydro-3-deoxygalactonokinase: CJD35_01680.
2-Dehydro-3-deoxy-6-phospho-D-galactonate => D-Glyceraldehyde 3-phosphate. 2-Dehydro-3-deoxy-6-phospho-D-galactonate <=> Pyruvate + D-Glyceraldehyde 3-phosphate (R01064, EC 4.1.2.21). Catalysed by 2-dehydro-3-deoxyphosphogalactonate aldolase: CJD35_01675.
D-Galactose => D-Galactono-1,4-lactone. D-Galactose + NAD+ <=> D-Galactono-1,4-lactone + NADH + H+ (R01094, EC 1.1.1.48). Catalysed by D-galactose 1-dehydrogenase: CJD35_07410.
D-Galactose => D-Galactono-1,4-lactone. D-Galactose + NADP+ <=> D-Galactono-1,4-lactone + NADPH + H+ (R01097, EC 1.1.1.48). Catalysed by D-galactose 1-dehydrogenase: CJD35_07410.
alpha-D-Glucose <=> alpha-D-Glucose 6-phosphate. ATP + alpha-D-Glucose <=> ADP + alpha-D-Glucose 6-phosphate (R01786, EC 2.7.1.2). Catalysed by glucokinase: glk (CJD35_00495).
Sucrose => D-Glucose + D-Fructose. Sucrose + H2O <=> D-Fructose + D-Glucose (R00801, EC 3.2.1.20). Catalysed by alpha-glucosidase: CJD35_15085, CJD35_15090, CJD35_17655.
D-Glucose 1-phosphate <=> UDP-glucose. UTP + D-Glucose 1-phosphate <=> Diphosphate + UDP-glucose (R00289, EC 2.7.7.9). Catalysed by UTP--glucose-1-phosphate uridylyltransferase: CJD35_03865.
D-Glucose 1-phosphate <=> alpha-D-Glucose 6-phosphate (R00959, EC 5.4.2.2). Catalysed by phosphoglucomutase: CJD35_12605.

Name of this pathway: Galactose metabolism - Sphingobium xenophagum
KEGG pathway shyd00052
Class: Metabolism > Carbohydrate metabolism
